Pyridoxine 5'-phosphate biosynthesis in Sapientia aquatica

Class: Cofactor biosynthesis. Proteins placed by automatic annotation (unreviewed entries).

Sub-pathway: pyridoxine 5'-phosphate from D-erythrose 4-phosphate
Step 3 of 5: phosphoserine transaminase (EC 2.6.1.52). Genes: serC (E2I14_00785, A0A4R5W4Y0)
  4-(phosphooxy)-L-threonine + 2-oxoglutarate = (R)-3-hydroxy-2-oxo-4-phosphooxybutanoate + L-glutamate [RHEA:16573]
  O-phospho-L-serine + 2-oxoglutarate = 3-phosphooxypyruvate + L-glutamate [RHEA:14329]
Step 4 of 5: 4-hydroxythreonine-4-phosphate dehydrogenase (EC 1.1.1.262). Genes: pdxA (E2I14_12590, A0A4R5W018)
  4-(phosphooxy)-L-threonine + NAD(+) = 3-amino-2-oxopropyl phosphate + CO2 + NADH [RHEA:32275]
Step 5 of 5: pyridoxine 5'-phosphate synthase (EC 2.6.99.2). Genes: pdxJ (E2I14_06555, A0A4R5W5R8)
  3-amino-2-oxopropyl phosphate + 1-deoxy-D-xylulose 5-phosphate = pyridoxine 5'-phosphate + phosphate + 2 H2O + H(+) [RHEA:15265]
